A KEGG organism pathway
Organism: Nitrobacter vulgaris MLSD-S22
The steps and any description are KEGG's general ones. This genome's genes are matched to them by orthology.
Only part of this genome's gene assignments is listed here.

Reactions:
4-Maleylacetoacetate <=> 4-Fumarylacetoacetate (R03181, EC 5.2.1.2). Catalysed by maleylacetoacetate isomerase: maiA (ACS5HD_08685).

This pathway is Styrene degradation - Nitrobacter vulgaris MLSD-S22.
KEGG pathway nvb00643
Class: Metabolism > Xenobiotics biodegradation and metabolism
